MapMan bin: Cell wall organisation > cutin and suberin > cuticular lipid formation > very-long-chain fatty acyl omega-hydroxylase (CYP86B)
Species: Coffea canephora
Database: MapMan bin assignment (PLAZA 5.0)
Identifier: 21.9.1.3
Parent bin: Cell wall organisation > cutin and suberin > cuticular lipid formation

Genes assigned to this bin (1):
- Cc11_g02430
